One subsystem of Path2Models BMID000000140951, a genome-scale metabolic model of Lodderomyces elongisporus (strain ATCC 11503 / CBS 2605 / JCM 1781 / NBRC 1676 / NRRL YB-4239): 2 reactions and 1 gene.
The model assigns no subsystems; reactions are grouped by the KEGG pathway of their KEGG reaction, so a group may be only a fragment of its pathway. Arrows are two-way because the pipeline did not curate directions.

reaction | equation | compartment | EC | gene rule | PMID
(N-Acetylneuraminyl)-galactosylglucosylceramide N-acetylgalactosaminyltransferase | H(+) + UDP + beta-D-GalNAc-(1->4)-[alpha-Neu5Ac-(2->3)]-beta-D-Gal-(1->4)-beta-D-Glc-(1<->1')-Cer <-> UDP-N-acetyl-alpha-D-galactosamine + alpha-N-acetylneuraminyl-(2->3)-alpha-D-galactosyl-(1->4)-beta-D-glucosyl-(1<->1)-ceramide | intracellular | 2.4.1.165, 2.4.1.92 | LELG_03683 | -
N-Acetyl-D-galactosaminyl-(N-acetylneuraminyl)-D-galactosyl-D- glucosylceramide N-acetylhexosaminohydrolase | H2O + beta-D-GalNAc-(1->4)-[alpha-Neu5Ac-(2->3)]-beta-D-Gal-(1->4)-beta-D-Glc-(1<->1')-Cer <-> N-acetyl-D-galactosamine + alpha-N-acetylneuraminyl-(2->3)-alpha-D-galactosyl-(1->4)-beta-D-glucosyl-(1<->1)-ceramide | intracellular | 3.2.1.52 | LELG_03683 | -

Subsystem: Glycosphingolipid biosynthesis - ganglio series